Organism: Davidia involucrata
Source: MapMan bin assignment (PLAZA 5.0)

Elicitor peptide precursor (3):
Dinv19495, Dinv44713, Dinv42700

Pep-elicitor peptide receptor kinase (1):
Dinv37802

MapMan bin: External stimuli response > damage
Identifier: 26.8
Parent bin: External stimuli response
Child terms with annotated genes: External stimuli response > damage > elicitor peptide precursor (proPEP) (3); External stimuli response > damage > Pep-elicitor peptide receptor kinase (PEPR) (1)
